# Sedoheptulose Bisphosphate Bypass (SMP0483857)

Organism: Escherichia coli (strain UTI89 / UPEC)
Category: Metabolite Pathway / Metabolic
Propagated by homology from SMP0002110

## Description
Sedoheptulose bisphospate bypass pathway demonstrates a series of reaction that form D-Erythrose 4-phosphate for pentose phosphate pathway and glycerone phosphate for glycolysis and pyruvate dehydrogenase pathway. D-Sedoheptulose 7-phosphate is obtained from pentose phosphate pathway, which later converted to sedoheptulose 1,7-bisphosphate via 6-phosphofructokinase-1. Fructose-bisphosphate aldolase class 2 catalyzes sedoheptulose 1,7-bisphosphate to form D-Erythrose 4-phosphate and pyruvate dehydrogenase.

## Proteins
Phosphofructokinase; D-tagatose-1,6-bisphosphate aldolase subunit gatY; Pyruvate dehydrogenase

## Genes in the diagram
clpB, fruK, gatY

## Compounds and other labels in the diagram
Adenosine diphosphate; Adenosine triphosphate; D-Erythrose 4-phosphate; D-Sedoheptulose 7-phosphate; Glycerone phosphate; Hydrogen Ion; Phosphate; Protein; Sedoheptulose 1,7-bisphosphate